AGORA2 Vagococcus fluvialis DSM 5731: genome-scale metabolic model of Vagococcus fluvialis DSM 5731 (version 2.01)
AGORA2 reconstructs the metabolism of human-associated microbes: drafts from KBase/ModelSEED refined with the DEMETER pipeline (Heinken et al. 2023, PMID 36658342).

The model has 1072 reactions, 967 metabolites and 721 genes. Metabolites by compartment: cytosol 853, extracellular space 114.

Subsystems (reactions, genes):
- Glycerophospholipid metabolism: 157, 18
- Exchange/demand reaction: 126, 111
- Transport, extracellular: 124, 149
- Fatty acid synthesis: 91, 9
- Cell wall biosynthesis: 63, 26
- Nucleotide interconversion: 58, 27
- Glycolysis/gluconeogenesis: 32, 45
- Pyrimidine synthesis: 23, 15
- Pyruvate metabolism: 22, 35
- Valine, leucine, and isoleucine metabolism: 21, 16
- Pentose phosphate pathway: 19, 20
- Peptide metabolism: 18, 3
- Starch and sucrose metabolism: 17, 10
- Glycine, serine, alanine, and threonine metabolism: 16, 17
- Purine catabolism: 13, 12
- Aminosugar metabolism: 13, 17
- Methionine and cysteine metabolism: 13, 13
- Ubiquinone and other terpenoid-quinone biosynthesis: 13, 0
- Pyrimidine catabolism: 13, 8
- Folate metabolism: 13, 10
- Arginine and proline metabolism: 12, 18
- Purine synthesis: 11, 12
- NAD metabolism: 11, 11
- Phenylalanine metabolism: 10, 10
- Butanoate metabolism: 9, 14
- Alanine and aspartate metabolism: 9, 17
- Fatty acid oxidation: 8, 6
- CoA synthesis: 8, 8
- Reactions with no subsystem: 8, 11
- Fructose and mannose metabolism: 7, 11
- Thiamine metabolism: 7, 7
- Vitamin B12 metabolism: 6, 0
- Citric acid cycle: 6, 3
- Galactose metabolism: 6, 10
- Histidine metabolism: 6, 7
- Glutathione metabolism: 5, 6
- Terpenoid backbone biosynthesis: 5, 4
- Cholesterol metabolism: 5, 5
- Squalene and cholesterol synthesis: 5, 5
- Vitamin B2 metabolism: 5, 6
- Vitamin B6 metabolism: 4, 3
- Tryptophan metabolism: 4, 4
- Nucleotide salvage pathway: 4, 5
- Plant polysaccharide degradation: 4, 2
- Inositol phosphate metabolism: 4, 2
- Beta-alanine metabolism: 3, 2
- Lysine metabolism: 3, 2
- Glutamate metabolism: 3, 3
- Glyoxylate and dicarboxylate metabolism: 3, 3
- Propanoate metabolism: 3, 4
- Tyrosine metabolism: 3, 9
- Heme synthesis: 2, 2
- Nucleotide sugar metabolism: 2, 3
- ROS detoxification: 2, 2
- Methane metabolism: 1, 1
- Pentose and glucuronate interconversions: 1, 2
- Biotin metabolism: 1, 2
- Urea cycle: 1, 0
- tRNA Charging: 1, 1
- Miscellaneous: 1, 0
- Biosynthesis of siderophore group nonribosomal peptides: 1, 1
- Benzoate degradation: 1, 1
- Oxidative phosphorylation: 1, 2
- Lipoate metabolism: 1, 1
- Naphthalene degradation: 1, 1
- Lipopolysaccharide biosynthesis: 1, 1
- Others: 1, 1
- Sulfur metabolism: 1, 2